Pathway: Peptidoglycan biosynthesis - Candidatus Planktophila lacus
KEGG pathway plan00550
Organism: Candidatus Planktophila lacus (Prokaryotes > Bacteria > Actinomycetota > Planktophila)
Derived from the reference map by orthology, which does not show that the pathway is active here.
Class: Metabolism > Glycan biosynthesis and metabolism

Peptidoglycan is a macromolecule made of long aminosugar strands cross-linked by short peptides. It forms the cell wall in bacteria surrounding the cytoplasmic membrane. The glycan strands are typically comprised of repeating N-acetylglucosamine (GlcNAc) and N-acetylmuramic acid (MurNAc) disaccharides. Each MurNAc is linked to a peptide of three to five amino acid residues. Disaccharide subunits are first assembled on the cytoplasmic side of the bacterial membrane on a polyisoprenoid anchor (lipid I and II). Polymerization of disaccharide subunits by transglycosylases and cross-linking of glycan strands by transpeptidases occur on the other side of the membrane. Bacterial cell wall biosynthesis inhibitors form a major class of antibiotics.

## Reactions
UDP-N-acetyl-alpha-D-glucosamine => UDP-N-acetyl-3-(1-carboxyvinyl)-D-glucosamine. Phosphoenolpyruvate + UDP-N-acetyl-alpha-D-glucosamine <=> UDP-N-acetyl-3-(1-carboxyvinyl)-D-glucosamine + Orthophosphate (R00660, EC 2.5.1.7). Catalysed by UDP-N-acetylglucosamine 1-carboxyvinyltransferase: A1s21148_01490.
UDP-N-acetyl-3-(1-carboxyvinyl)-D-glucosamine => UDP-N-acetylmuramate. UDP-N-acetylmuramate + NAD+ <=> UDP-N-acetyl-3-(1-carboxyvinyl)-D-glucosamine + NADH + H+ (R03191, EC 1.3.1.98). Catalysed by UDP-N-acetylmuramate dehydrogenase: A1s21148_06185.
UDP-N-acetylmuramate => UDP-N-acetylmuramoyl-L-alanine. ATP + UDP-N-acetylmuramate + L-Alanine <=> ADP + Orthophosphate + UDP-N-acetylmuramoyl-L-alanine (R03193, EC 6.3.2.8). Catalysed by UDP-N-acetylmuramate--alanine ligase: A1s21148_02980.
UDP-N-acetylmuramoyl-L-alanine => UDP-N-acetylmuramoyl-L-alanyl-D-glutamate. ATP + UDP-N-acetylmuramoyl-L-alanine + D-Glutamate <=> ADP + Orthophosphate + UDP-N-acetylmuramoyl-L-alanyl-D-glutamate (R02783, EC 6.3.2.9). Catalysed by UDP-N-acetylmuramoylalanine--D-glutamate ligase: A1s21148_02960, A1s21148_02965.
UDP-N-acetylmuramoyl-L-alanyl-gamma-D-glutamyl-L-lysine + D-Alanyl-D-alanine => UDPMurNAc(oyl-L-Ala-D-gamma-Glu-L-Lys-D-Ala-D-Ala). ATP + UDP-N-acetylmuramoyl-L-alanyl-gamma-D-glutamyl-L-lysine + D-Alanyl-D-alanine <=> ADP + Orthophosphate + UDPMurNAc(oyl-L-Ala-D-gamma-Glu-L-Lys-D-Ala-D-Ala) (R04573, EC 6.3.2.10). Catalysed by UDP-N-acetylmuramoyl-tripeptide--D-alanyl-D-alanine ligase: A1s21148_02950.
UDPMurNAc(oyl-L-Ala-D-gamma-Glu-L-Lys-D-Ala-D-Ala) + di-trans,poly-cis-Undecaprenyl phosphate => MurAc(oyl-L-Ala-D-gamma-Glu-L-Lys-D-Ala-D-Ala)-diphospho-undecaprenol. UDPMurNAc(oyl-L-Ala-D-gamma-Glu-L-Lys-D-Ala-D-Ala) + di-trans,poly-cis-Undecaprenyl phosphate <=> UMP + MurAc(oyl-L-Ala-D-gamma-Glu-L-Lys-D-Ala-D-Ala)-diphospho-undecaprenol (R05629, EC 2.7.8.13). Catalysed by phospho-N-acetylmuramoyl-pentapeptide-transferase: A1s21148_02955.
MurAc(oyl-L-Ala-D-gamma-Glu-L-Lys-D-Ala-D-Ala)-diphospho-undecaprenol => Undecaprenyl-diphospho-N-acetylmuramoyl-(N-acetylglucosamine)-L-alanyl-gamma-D-glutamyl-L-lysyl-D-alanyl-D-alanine. MurAc(oyl-L-Ala-D-gamma-Glu-L-Lys-D-Ala-D-Ala)-diphospho-undecaprenol + UDP-N-acetyl-alpha-D-glucosamine <=> Undecaprenyl-diphospho-N-acetylmuramoyl-(N-acetylglucosamine)-L-alanyl-gamma-D-glutamyl-L-lysyl-D-alanyl-D-alanine + UDP (R05662, EC 2.4.1.227). Catalysed by UDP-N-acetylglucosamine--N-acetylmuramyl-(pentapeptide) pyrophosphoryl-undecaprenol N-acetylglucosamine transferase: A1s21148_02975.
UDP-N-acetylmuramoyl-L-alanyl-D-glutamate => UDP-N-acetylmuramoyl-L-alanyl-gamma-D-glutamyl-meso-2,6-diaminopimelate. ATP + UDP-N-acetylmuramoyl-L-alanyl-D-glutamate + meso-2,6-Diaminoheptanedioate <=> ADP + Orthophosphate + UDP-N-acetylmuramoyl-L-alanyl-gamma-D-glutamyl-meso-2,6-diaminopimelate (R02788, EC 6.3.2.13). Catalysed by UDP-N-acetylmuramoyl-L-alanyl-D-glutamate--2,6-diaminopimelate ligase: A1s21148_02945.
UDP-N-acetylmuramoyl-L-alanyl-gamma-D-glutamyl-meso-2,6-diaminopimelate + D-Alanyl-D-alanine => UDP-N-acetylmuramoyl-L-alanyl-D-glutamyl-6-carboxy-L-lysyl-D-alanyl-D-alanine. ATP + UDP-N-acetylmuramoyl-L-alanyl-gamma-D-glutamyl-meso-2,6-diaminopimelate + D-Alanyl-D-alanine <=> ADP + Orthophosphate + UDP-N-acetylmuramoyl-L-alanyl-D-glutamyl-6-carboxy-L-lysyl-D-alanyl-D-alanine (R04617, EC 6.3.2.10). Catalysed by UDP-N-acetylmuramoyl-tripeptide--D-alanyl-D-alanine ligase: A1s21148_02950.
UDP-N-acetylmuramoyl-L-alanyl-D-glutamyl-6-carboxy-L-lysyl-D-alanyl-D-alanine + di-trans,poly-cis-Undecaprenyl phosphate => Undecaprenyl-diphospho-N-acetylmuramoyl-L-alanyl-D-glutamyl-meso-2,6-diaminopimeloyl-D-alanyl-D-alanine. UDP-N-acetylmuramoyl-L-alanyl-D-glutamyl-6-carboxy-L-lysyl-D-alanyl-D-alanine + di-trans,poly-cis-Undecaprenyl phosphate <=> UMP + Undecaprenyl-diphospho-N-acetylmuramoyl-L-alanyl-D-glutamyl-meso-2,6-diaminopimeloyl-D-alanyl-D-alanine (R05630, EC 2.7.8.13). Catalysed by phospho-N-acetylmuramoyl-pentapeptide-transferase: A1s21148_02955.
Undecaprenyl-diphospho-N-acetylmuramoyl-L-alanyl-D-glutamyl-meso-2,6-diaminopimeloyl-D-alanyl-D-alanine => Undecaprenyl-diphospho-N-acetylmuramoyl-(N-acetylglucosamine)-L-alanyl-D-glutamyl-meso-2,6-diaminopimeloyl-D-alanyl-D-alanine. Undecaprenyl-diphospho-N-acetylmuramoyl-L-alanyl-D-glutamyl-meso-2,6-diaminopimeloyl-D-alanyl-D-alanine + UDP-N-acetyl-alpha-D-glucosamine <=> Undecaprenyl-diphospho-N-acetylmuramoyl-(N-acetylglucosamine)-L-alanyl-D-glutamyl-meso-2,6-diaminopimeloyl-D-alanyl-D-alanine + UDP (R05032, EC 2.4.1.227). Catalysed by UDP-N-acetylglucosamine--N-acetylmuramyl-(pentapeptide) pyrophosphoryl-undecaprenol N-acetylglucosamine transferase: A1s21148_02975.
UDP-N-acetyl-3-(1-carboxyvinyl)-D-glucosamine => UDP-N-acetylmuramate. UDP-N-acetylmuramate + NADP+ <=> UDP-N-acetyl-3-(1-carboxyvinyl)-D-glucosamine + NADPH + H+ (R03192, EC 1.3.1.98). Catalysed by UDP-N-acetylmuramate dehydrogenase: A1s21148_06185.
D-Alanine <=> D-Alanyl-D-alanine. ATP + 2 D-Alanine <=> ADP + Orthophosphate + D-Alanyl-D-alanine (R01150, EC 6.3.2.4). Catalysed by D-alanine-D-alanine ligase: A1s21148_04485.
di-trans,poly-cis-Undecaprenyl diphosphate => di-trans,poly-cis-Undecaprenyl phosphate. di-trans,poly-cis-Undecaprenyl diphosphate + H2O <=> di-trans,poly-cis-Undecaprenyl phosphate + Orthophosphate (R05627, EC 3.6.1.27). Catalysed by undecaprenyl-diphosphatase: A1s21148_01710.

## Other genes on the map
A1s21148_04870: penicillin-binding protein 2 [K05515; EC 3.4.16.4]
A1s21148_02940: cell division protein FtsI (penicillin-binding protein 3) [K03587; EC 3.4.16.4]
A1s21148_06680: D-alanyl-D-alanine carboxypeptidase / D-alanyl-D-alanine-endopeptidase (penicillin-binding protein 4) [K07259; EC 3.4.16.4, 3.4.21.-]
